Organism: Paenibacillus oryzae. Proteins placed by automatic annotation (unreviewed entries).

Sub-pathway: glutaryl-CoA from L-lysine
Step 6 of 6: dihydrolipoyllysine-residue succinyltransferase (EC 2.3.1.61). Genes: A7K91_24705 (A0A1A5YLB2)
  N(6)-[(R)-dihydrolipoyl]-L-lysyl-[protein] + succinyl-CoA = N(6)-[(R)-S(8)-succinyldihydrolipoyl]-L-lysyl-[protein] + CoA [RHEA:15213]

Pathway: L-lysine degradation via saccharopine pathway (amino-acid degradation) in Paenibacillus oryzae.
